Valine, leucine and isoleucine degradation in Korarchaeum cryptofilum (strain OPF8)
Subsystem of Path2Models BMID000000140267, a genome-scale metabolic model of Korarchaeum cryptofilum (strain OPF8). It holds 10 reactions and 18 genes.
The model assigns no subsystems; reactions are grouped by the KEGG pathway of their KEGG reaction, so a group may be only a fragment of its pathway. Arrows are two-way because the pipeline did not curate directions.

1. acetyl-CoA:acetoacetyl-CoA C-acetyltransferase (thioester-hydrolysing, carboxymethyl-forming), EC 2.3.3.10, 4.1.3.5
   H(+) + CoA + (3S)-3-hydroxy-3-methylglutaryl-CoA(5-) <-> acetoacetyl-CoA(4-) + H2O + acetyl-CoA(4-)  (intracellular)
   Genes: KCR_RS06070 [Kcr_1175]
   KEGG R01978

2. Acetyl-CoA:acetyl-CoA C-acetyltransferase, EC 2.3.1.16, 2.3.1.9
   CoA + acetoacetyl-CoA(4-) <-> 2 acetyl-CoA(4-)  (intracellular)
   Genes: KCR_RS05370 [Kcr_1039] or KCR_RS06075 [Kcr_1176]
   KEGG R00238

3. 2-methylpropanoyl-CoA:(acceptor) 2,3-oxidoreductase, EC 1.3.8.1, 1.3.8.7, 1.3.99.-, 1.3.99.12
   AH2 + methacrylyl-CoA <-> isobutyryl-CoA + an oxidized electron acceptor  (intracellular)
   Genes: KCR_RS05355 [Kcr_1036]
   KEGG R02661

4. (S)-2-methylbutanoyl-CoA:acceptor 2,3-oxidoreductase, EC 1.3.8.1, 1.3.8.7, 1.3.99.12, 1.3.99.2, 1.3.99.3
   AH2 + 2-methylbut-2-enoyl-CoA <-> 2-methylbutanoyl-CoA + an oxidized electron acceptor  (intracellular)
   Genes: KCR_RS05355 [Kcr_1036]
   KEGG R03172

5. 3-methylbutanoyl-CoA:(acceptor) 2,3-oxidoreductase, EC 1.3.8.4, 1.3.8.7, 1.3.99.10, 1.3.99.3
   H(+) + isovaleryl-CoA + FAD <-> H(+) + FADH2 + 3-methylbut-2-enoyl-CoA  (intracellular)
   Genes: KCR_RS05355 [Kcr_1036]
   KEGG R04095

6. L-Leucine:2-oxoglutarate aminotransferase, EC 2.6.1.42, 2.6.1.6, 2.6.1.67
   4-methyl-2-oxopentanoate + L-glutamate <-> L-leucine zwitterion + 2-oxoglutarate  (intracellular)
   KEGG R01090

7. L-Valine:2-oxoglutarate aminotransferase, EC 2.6.1.42, 2.6.1.6
   3-methyl-2-oxobutanoate + L-glutamate <-> L-valine zwitterion + 2-oxoglutarate  (intracellular)
   KEGG R01214

8. L-leucine:NAD+ oxidoreductase (deaminating), EC 1.4.1.9
   H(+) + NADH(2-) + NH4(+) + 4-methyl-2-oxopentanoate <-> L-leucine zwitterion + H2O + NAD(+)  (intracellular)
   Genes: MetaCyc_GH12_91_MONOMER
   KEGG R01088

9. (S)-Methylmalonate semialdehyde:NAD+ oxidoreductase (CoA-propanoylating), EC 1.2.1.27
   CoA + NAD(+) + (S)-methylmalonate semialdehyde <-> NADH(2-) + CO(2) + propionyl-CoA(4-)  (intracellular)
   Genes: KCR_RS02555 [Kcr_0497]
   KEGG R00935

10. enzyme N6-(dihydrolipoyl)lysine:NAD+ oxidoreductase, EC 1.8.1.4
   H(+) + NADH(2-) + Enzyme N6-(lipoyl)lysine <-> dihydrolipoylprotein + NAD(+)  (intracellular)
   Genes: KCR_RS06510 [Kcr_1262] or KCR_RS06515 [Kcr_1263] or KCR_RS06520 [Kcr_1264] or KCR_RS06525 [Kcr_1265] or KCR_RS06330 [Kcr_1226] or KCR_RS08540 [Kcr_1227] or KCR_RS06335 [Kcr_1228] or KCR_RS06340 [Kcr_1229] or KCR_RS06670 [Kcr_1291] or porA [Kcr_1292] or porB [Kcr_1293] or KCR_RS07985 [Kcr_1525]
   KEGG R07618